A KEGG organism pathway
Organism: Falsihalocynthiibacter arcticus (Prokaryotes > Bacteria > Alphaproteobacteria > Falsihalocynthiibacter)
Projected from a reference pathway through KEGG orthologs, so not all of it need apply to this organism.
Only part of this genome's gene assignments is listed here.

Reactions:
  di-trans,poly-cis-Undecaprenyl diphosphate => di-trans,poly-cis-Undecaprenyl phosphate. di-trans,poly-cis-Undecaprenyl diphosphate + H2O <=> di-trans,poly-cis-Undecaprenyl phosphate + Orthophosphate (R05627, EC 3.6.1.27). Catalysed by undecaprenyl-diphosphatase: RC74_07150.

Name of this pathway: Teichoic acid biosynthesis - Falsihalocynthiibacter arcticus
KEGG pathway hat00552
Class: Metabolism > Glycan biosynthesis and metabolism
